Lipid metabolism > lipid A biosynthesis
Lotus japonicus, MapMan bin assignment (PLAZA 5.0)

Identifier: 5.6
Parent bin: Lipid metabolism
Child terms with annotated genes: Lipid metabolism > lipid A biosynthesis > UDP-N-acetylglucosamine O-acyltransferase (LpxA) (1); Lipid metabolism > lipid A biosynthesis > UDP-3-O-acyl N-acetylglucosamine deacetylase (LpxC) (1); Lipid metabolism > lipid A biosynthesis > UDP-3-O-(3-hydroxymyristoyl)glucosamine N-acyltransferase (LpxD) (1); Lipid metabolism > lipid A biosynthesis > lipid-A-disaccharide synthase (LpxB) (1); Lipid metabolism > lipid A biosynthesis > tetra-acyl-disaccharide kinase (LpxK) (1); Lipid metabolism > lipid A biosynthesis > 3-deoxy-D-manno-octulosonic acid (Kdo) transferase (KdtA) (1)

Lipid metabolism > lipid A biosynthesis > UDP-N-acetylglucosamine O-acyltransferase (LpxA) (1):
Lj2g0022455

Lipid metabolism > lipid A biosynthesis > UDP-3-O-acyl N-acetylglucosamine deacetylase (LpxC) (1):
- Lj2g0017740

Lipid metabolism > lipid A biosynthesis > UDP-3-O-(3-hydroxymyristoyl)glucosamine N-acyltransferase (LpxD) (1):
Lj1g0010466

Lipid metabolism > lipid A biosynthesis > lipid-A-disaccharide synthase (LpxB) (1):
Lj3g0013009

Lipid metabolism > lipid A biosynthesis > tetra-acyl-disaccharide kinase (LpxK) (1):
Lj6g0002864

Lipid metabolism > lipid A biosynthesis > 3-deoxy-D-manno-octulosonic acid (Kdo) transferase (KdtA) (1):
Lj5g0006635
